Pathway: Histidine metabolism - Mycobacterium shigaense
KEGG pathway mshg00340
Organism: Mycobacterium shigaense (Prokaryotes > Bacteria > Actinomycetota > Mycobacterium)
The steps and any description are KEGG's general ones. This genome's genes are matched to them by orthology.
Class: Metabolism > Amino acid metabolism

Histidine biosynthesis, PRPP => histidine (module M00026, complete in this genome):
1) 5-Phospho-alpha-D-ribose 1-diphosphate <=> 1-(5-Phospho-D-ribosyl)-ATP. 1-(5-Phospho-D-ribosyl)-ATP + Diphosphate <=> ATP + 5-Phospho-alpha-D-ribose 1-diphosphate (R01071, EC 2.4.2.17). Catalysed by ATP phosphoribosyltransferase: hisG (MSG_02987).
2) 1-(5-Phospho-D-ribosyl)-ATP => Phosphoribosyl-AMP. 1-(5-Phospho-D-ribosyl)-ATP + H2O <=> Phosphoribosyl-AMP + Diphosphate (R04035, EC 3.6.1.31). Catalysed by phosphoribosyl-ATP pyrophosphohydrolase: hisE (MSG_02988).
3) Phosphoribosyl-AMP => 5-(5-Phospho-D-ribosylaminoformimino)-1-(5-phosphoribosyl)-imidazole-4-carboxamide. Phosphoribosyl-AMP + H2O <=> 5-(5-Phospho-D-ribosylaminoformimino)-1-(5-phosphoribosyl)-imidazole-4-carboxamide (R04037, EC 3.5.4.19). Catalysed by phosphoribosyl-AMP cyclohydrolase: hisI (MSG_02263).
4) 5-(5-Phospho-D-ribosylaminoformimino)-1-(5-phosphoribosyl)-imidazole-4-carboxamide <=> N-(5'-Phospho-D-1'-ribulosylformimino)-5-amino-1-(5''-phospho-D-ribosyl)-4-imidazolecarboxamide (R04640, EC 5.3.1.16). Catalysed by phosphoribosyl isomerase A: priA_2 (MSG_02260).
5) N-(5'-Phospho-D-1'-ribulosylformimino)-5-amino-1-(5''-phospho-D-ribosyl)-4-imidazolecarboxamide => D-erythro-1-(Imidazol-4-yl)glycerol 3-phosphate. N-(5'-Phospho-D-1'-ribulosylformimino)-5-amino-1-(5''-phospho-D-ribosyl)-4-imidazolecarboxamide + L-Glutamine <=> D-erythro-1-(Imidazol-4-yl)glycerol 3-phosphate + 1-(5'-Phosphoribosyl)-5-amino-4-imidazolecarboxamide + L-Glutamate (R04558, EC 4.3.2.10). Catalysed by imidazole glycerol-phosphate synthase subunit HisF: hisF (MSG_02262); imidazole glycerol-phosphate synthase subunit HisH: hisH (MSG_02259).
6) D-erythro-1-(Imidazol-4-yl)glycerol 3-phosphate => 3-(Imidazol-4-yl)-2-oxopropyl phosphate. D-erythro-1-(Imidazol-4-yl)glycerol 3-phosphate <=> 3-(Imidazol-4-yl)-2-oxopropyl phosphate + H2O (R03457, EC 4.2.1.19). Catalysed by imidazoleglycerol-phosphate dehydratase: hisB (MSG_02258).
7) 3-(Imidazol-4-yl)-2-oxopropyl phosphate <=> L-Histidinol phosphate. L-Histidinol phosphate + 2-Oxoglutarate <=> 3-(Imidazol-4-yl)-2-oxopropyl phosphate + L-Glutamate (R03243, EC 2.6.1.9). Catalysed by histidinol-phosphate aminotransferase: hisC (MSG_02257), MSG_03136, pat (MSG_04832).
8) L-Histidinol phosphate => L-Histidinol. L-Histidinol phosphate + H2O <=> L-Histidinol + Orthophosphate (R03013, EC 3.1.3.15). Catalysed by histidinol-phosphatase: hisN (MSG_01386).
9) L-Histidinol => L-Histidinal. L-Histidinol + NAD+ <=> L-Histidinal + NADH + H+ (R03012, EC 1.1.1.23). Catalysed by histidinol dehydrogenase: hisD (MSG_02256).
10) L-Histidinal => L-Histidine. L-Histidinal + H2O + NAD+ <=> L-Histidine + NADH + H+ (R01163, EC 1.1.1.23). Catalysed by histidinol dehydrogenase: hisD.

Ergothioneine biosynthesis, bacteria, histidine => ergothioneine (module M01062, complete in this genome):
1) L-Glutamate + L-Cysteine => gamma-L-Glutamyl-L-cysteine. ATP + L-Glutamate + L-Cysteine <=> ADP + Orthophosphate + gamma-L-Glutamyl-L-cysteine (R00894, EC 6.3.2.2). Catalysed by glutamate---cysteine ligase: egtA (MSG_04708).
2) New starting compound: L-Histidine => Hercynine. L-Histidine + 3 S-Adenosyl-L-methionine + H+ <=> Hercynine + 3 S-Adenosyl-L-homocysteine (R01169, EC 2.1.1.44). Catalysed by L-histidine Nalpha-methyltransferase: egtD (MSG_04705).
3) gamma-L-Glutamyl-L-cysteine + Hercynine => gamma-L-Glutamyl-S-(hercyn-2-yl)-L-cysteine S-oxide. Hercynine + gamma-L-Glutamyl-L-cysteine + Oxygen <=> gamma-L-Glutamyl-S-(hercyn-2-yl)-L-cysteine S-oxide + H2O (R11013, EC 1.14.99.50). Catalysed by gamma-glutamyl hercynylcysteine S-oxide synthase: egtB (MSG_04707).
4) gamma-L-Glutamyl-S-(hercyn-2-yl)-L-cysteine S-oxide => S-(Hercyn-2-yl)-L-cysteine S-oxide. gamma-L-Glutamyl-S-(hercyn-2-yl)-L-cysteine S-oxide + H2O <=> S-(Hercyn-2-yl)-L-cysteine S-oxide + L-Glutamate (R11021, EC 3.5.1.118). Catalysed by gamma-glutamyl hercynylcysteine S-oxide hydrolase: egtC (MSG_04706).
5) S-(Hercyn-2-yl)-L-cysteine S-oxide => Ergothioneine. S-(Hercyn-2-yl)-L-cysteine S-oxide + Reduced acceptor <=> Ergothioneine + Pyruvate + Ammonia + Acceptor (R11023, EC 4.4.1.36). Catalysed by hercynylcysteine S-oxide lyase: egtE (MSG_04704).

Further reactions:
* Imidazole-4-acetaldehyde => Imidazole-4-acetate. Imidazole-4-acetaldehyde + NAD+ + H2O <=> Imidazole-4-acetate + NADH + H+ (R04065, EC 1.2.1.3). Catalysed by aldehyde dehydrogenase (NAD+): MSG_00237, MSG_00310, MSG_00415, MSG_03551, MSG_03802, MSG_03871, aldA_2 (MSG_04428).
* N-Methylhistamine => Methylimidazole acetaldehyde. N-Methylhistamine + H2O + Oxygen <=> Methylimidazole acetaldehyde + Ammonia + Hydrogen peroxide (R04674, EC 1.4.3.4). Catalysed by monoamine oxidase: aofH (MSG_01344), MSG_03884.

Compounds on the reference map, across all species:
L-Glutamate; 2-Oxoglutarate; L-Aspartate; 5-Phospho-alpha-D-ribose 1-diphosphate; L-Histidine; Carnosine; Histamine; N-Formimino-L-glutamate; Urocanate; L-Histidinol; N-Formyl-L-aspartate; N-Formyl-L-glutamate; L-Histidinol phosphate; N(pi)-Methyl-L-histidine; beta-Alanyl-N(pi)-methyl-L-histidine; 3-(Imidazol-4-yl)-2-oxopropyl phosphate; L-Histidinal; 1-(5-Phospho-D-ribosyl)-ATP; Phosphoribosyl-AMP; Imidazole-4-acetate; Imidazol-5-yl-pyruvate; N-Formimino-L-aspartate; 4-Imidazolone-5-propanoate; 1-(5-Phosphoribosyl)imidazole-4-acetate; D-erythro-1-(Imidazol-4-yl)glycerol 3-phosphate; 1-(5'-Phosphoribosyl)-5-amino-4-imidazolecarboxamide; 5-(5-Phospho-D-ribosylaminoformimino)-1-(5-phosphoribosyl)-imidazole-4-carboxamide; N-(5'-Phospho-D-1'-ribulosylformimino)-5-amino-1-(5''-phospho-D-ribosyl)-4-imidazolecarboxamide; N-Methylhistamine; Imidazole-4-acetaldehyde; (1-Ribosylimidazole)-4-acetate; 4-Imidazolone-5-acetate; 4-(beta-Acetylaminoethyl)imidazole; Hydantoin-5-propionate; Imidazole lactate; Ergothioneine; Thiourocanic acid; 4-Oxoglutaramate; Hercynine; Methylimidazole acetaldehyde; Methylimidazoleacetic acid; N-Carbamyl-L-glutamate; Isoglutamine; Formylisoglutamine; Dihydrourocanate; S-(Hercyn-2-yl)-L-cysteine S-oxide; gamma-L-Glutamyl-S-(hercyn-2-yl)-L-cysteine S-oxide

Modules complete in this genome:
* Histidine biosynthesis, PRPP => histidine (M00026)
* Ergothioneine biosynthesis, bacteria, histidine => ergothioneine (M01062)

Related pathways:
* Pentose phosphate pathway; Purine metabolism; Alanine, aspartate and glutamate metabolism
